Tfpi
Organism: Mus musculus (translated from human by orthology)
Evidence: text mining, prediction, high-throughput screens or automatic expansion of pathway diagrams; not curated as such by hand
Identifier: O54819
Protein name: Tissue factor pathway inhibitor

Text-mined or predicted regulation:
Transcription factors without a cited paper, each regulates transcription of Tfpi: Arid3a, Hhex, Mbd1, Mbd4, Mybl2 [ReMap, DoRothEA confidence D]; Cebpa, Ctcf, Foxp1, Gata3, Hnf4a, Runx1, Spi1, Stat1, Tfap2c [PAZAR, DoRothEA confidence D]; Cebpb, E2f6, Ep300 [ENCODE-distal]; Fos [ENCODE-proximal, PAZAR, DoRothEA confidence D]; Foxa1 [PAZAR, ReMap, DoRothEA confidence B]; Gata2 [ENCODE-distal, ENCODE-proximal, PAZAR, DoRothEA confidence D]; Jun [ENCODE-proximal]; Tal1 [ARACNe-GTEx, ENCODE-distal, PAZAR, ReMap, DoRothEA confidence B]